AMP biosynthesis via de novo pathway in Dysgonomonas gadei ATCC BAA-286

Class: Purine metabolism. Proteins placed by automatic annotation (unreviewed entries).

Sub-pathway: AMP from IMP
Step 1 of 2: adenylosuccinate synthase (EC 6.3.4.4). Genes: purA (HMPREF9455_01291, F5IUZ1)
  IMP + L-aspartate + GTP = N(6)-(1,2-dicarboxyethyl)-AMP + GDP + phosphate + 2 H(+) [RHEA:15753]
Step 2 of 2: adenylosuccinate lyase (EC 4.3.2.2). Genes: HMPREF9455_01297 (F5IUZ7)
  (2S)-2-[5-amino-1-(5-phospho-beta-D-ribosyl)imidazole-4-carboxamido]succinate = 5-amino-1-(5-phospho-beta-D-ribosyl)imidazole-4-carboxamide + fumarate [RHEA:23920]
  N(6)-(1,2-dicarboxyethyl)-AMP = fumarate + AMP [RHEA:16853]
